Protein homeostasis > proteolysis > serine-type peptidase activities > S8-class protease (subtilisin) families > protease (SBT5)
Medicago truncatula, MapMan bin assignment (PLAZA 5.0)

Identifier: 19.4.2.1.5
Parent bin: Protein homeostasis > proteolysis > serine-type peptidase activities > S8-class protease (subtilisin) families

Genes assigned to this bin (20):
- Medtr2g018125
- Medtr2g018135
- Medtr3g061110
- Medtr3g082200
- Medtr3g104930
- Medtr3g114410
- Medtr3g114420
- Medtr3g464790
- Medtr4g103400
- Medtr4g103430
- Medtr4g103450
- Medtr4g103480
- Medtr4g103490
- Medtr4g103495
- Medtr4g134320
- Medtr5g055920
- Medtr5g085690
- Medtr5g096750
- Medtr7g098070
- Medtr8g042670
